A KEGG organism pathway
Organism: Pukyongia salina (Prokaryotes > Bacteria > Bacteroidota > Pukyongia)
Derived from the reference map by orthology, which does not show that the pathway is active here.
Only part of this genome's gene assignments is listed here.

## Interactions and regulation (reference wiring, genes placed by orthology)
- Cobamide coenzyme activates C5O00_00585 [MUT]/C5O00_00595 [MUT].

## Genes
- C5O00_08335: 5-methyltetrahydrofolate--homocysteine methyltransferase [K00548; EC 2.1.1.13]
- C5O00_08340: methionine synthase [K00548; EC 2.1.1.13]
- C5O00_00585: methylmalonyl-CoA mutase [K01847; EC 5.4.99.2]
- C5O00_00595: methylmalonyl-CoA mutase [K01847; EC 5.4.99.2]

Name of this pathway: Cobalamin transport and metabolism - Pukyongia salina
KEGG pathway aue04980
Class: Organismal Systems > Digestive system
